L-histidine biosynthesis in Algibacter luteus

Class: Amino-acid biosynthesis. Proteins placed by automatic annotation (unreviewed entries).

Sub-pathway: L-histidine from 5-phospho-alpha-D-ribose 1-diphosphate
Step 1 of 9: ATP phosphoribosyltransferase (EC 2.4.2.17). Genes: hisG (SAMN05216261_2881, A0A1M6GS54)
  1-(5-phospho-beta-D-ribosyl)-ATP + diphosphate = 5-phospho-alpha-D-ribose 1-diphosphate + ATP [RHEA:18473]
Step 3 of 9: phosphoribosyl-AMP cyclohydrolase (EC 3.5.4.19); phosphoribosyl-ATP diphosphatase (EC 3.6.1.31). Genes: hisI (SAMN05216261_2888, A0A1M6GSF9)
  1-(5-phospho-beta-D-ribosyl)-5'-AMP + H2O = 1-(5-phospho-beta-D-ribosyl)-5-[(5-phospho-beta-D-ribosylamino)methylideneamino]imidazole-4-carboxamide [RHEA:20049]
  1-(5-phospho-beta-D-ribosyl)-ATP + H2O = 1-(5-phospho-beta-D-ribosyl)-5'-AMP + diphosphate + H(+) [RHEA:22828]
Step 4 of 9: 1-(5-phosphoribosyl)-5-[(5-phosphoribosylamino)methylideneamino]imidazole-4-carboxamide isomerase (EC 5.3.1.16). Genes: hisA (SAMN05216261_2886, A0A1M6GSC9)
  1-(5-phospho-beta-D-ribosyl)-5-[(5-phospho-beta-D-ribosylamino)methylideneamino]imidazole-4-carboxamide = 5-[(5-phospho-1-deoxy-D-ribulos-1-ylimino)methylamino]-1-(5-phospho-beta-D-ribosyl)imidazole-4-carboxamide [RHEA:15469]
Step 5 of 9: imidazole glycerol-phosphate synthase (EC 4.3.2.10). Genes: hisF (SAMN05216261_2887, A0A1M6GSG2)
  5-[(5-phospho-1-deoxy-D-ribulos-1-ylimino)methylamino]-1-(5-phospho-beta-D-ribosyl)imidazole-4-carboxamide + L-glutamine = D-erythro-1-(imidazol-4-yl)glycerol 3-phosphate + 5-amino-1-(5-phospho-beta-D-ribosyl)imidazole-4-carboxamide + L-glutamate + H(+) [RHEA:24793]
Step 5 of 9: imidazole glycerol-phosphate synthase (EC 4.3.2.10); glutaminase (EC 3.5.1.2). Genes: hisH (SAMN05216261_2885, A0A1M6GSJ3)
  5-[(5-phospho-1-deoxy-D-ribulos-1-ylimino)methylamino]-1-(5-phospho-beta-D-ribosyl)imidazole-4-carboxamide + L-glutamine = D-erythro-1-(imidazol-4-yl)glycerol 3-phosphate + 5-amino-1-(5-phospho-beta-D-ribosyl)imidazole-4-carboxamide + L-glutamate + H(+) [RHEA:24793]
  L-glutamine + H2O = L-glutamate + NH4(+) [RHEA:15889]
Step 6 of 9: imidazoleglycerol-phosphate dehydratase (EC 4.2.1.19); histidinol-phosphatase (EC 3.1.3.15). Genes: hisB (SAMN05216261_2884, A0A1M6GS81)
  D-erythro-1-(imidazol-4-yl)glycerol 3-phosphate = 3-(imidazol-4-yl)-2-oxopropyl phosphate + H2O [RHEA:11040]
  L-histidinol phosphate + H2O = L-histidinol + phosphate [RHEA:14465]
Step 7 of 9: histidinol-phosphate transaminase (EC 2.6.1.9). Genes: hisC (SAMN05216261_2883, A0A1M6GS86)
  L-histidinol phosphate + 2-oxoglutarate = 3-(imidazol-4-yl)-2-oxopropyl phosphate + L-glutamate [RHEA:23744]
Step 8 of 9: histidinol-phosphatase (EC 3.1.3.15). Genes: SAMN05216261_0850 (A0A1M6BQR9)
  L-histidinol phosphate + H2O = L-histidinol + phosphate [RHEA:14465]
Step 9 of 9: histidinol dehydrogenase (EC 1.1.1.23). Genes: hisD (SAMN05216261_2882, A0A1M6GS76)
  L-histidinol + 2 NAD(+) + H2O = L-histidine + 2 NADH + 3 H(+) [RHEA:20641]
